Organism: Bradyrhizobium ivorense. Proteins placed by automatic annotation (unreviewed entries).

Sub-pathway: 2-amino-4-hydroxy-6-hydroxymethyl-7,8-dihydropteridine diphosphate from 7,8-dihydroneopterin triphosphate
Step 3 of 4: dihydroneopterin aldolase (EC 4.1.2.25). Genes: folB (CI1B_07950, A0A508SXJ9)
  7,8-dihydroneopterin = 6-hydroxymethyl-7,8-dihydropterin + glycolaldehyde [RHEA:10540]

Sub-pathway: 7,8-dihydrofolate from 2-amino-4-hydroxy-6-hydroxymethyl-7,8-dihydropteridine diphosphate and 4-aminobenzoate
Step 1 of 2: dihydropteroate synthase (EC 2.5.1.15). Genes: folP (CI1B_07960, A0A508ST49)
  (7,8-dihydropterin-6-yl)methyl diphosphate + 4-aminobenzoate = 7,8-dihydropteroate + diphosphate [RHEA:19949]
Step 2 of 2: tetrahydrofolate synthase (EC 6.3.2.17); dihydrofolate synthase (EC 6.3.2.12). Genes: fpgS (CI1B_01340, A0A508SV99)
  (6S)-5,6,7,8-tetrahydrofolyl-(gamma-L-Glu)(n) + L-glutamate + ATP = (6S)-5,6,7,8-tetrahydrofolyl-(gamma-L-Glu)(n+1) + ADP + phosphate + H(+) [RHEA:10580]
  7,8-dihydropteroate + L-glutamate + ATP = 7,8-dihydrofolate + ADP + phosphate + H(+) [RHEA:23584]
  (6R)-5,10-methylenetetrahydrofolyl-(gamma-L-Glu)(n) + L-glutamate + ATP = (6R)-5,10-methylenetetrahydrofolyl-(gamma-L-Glu)(n+1) + ADP + phosphate + H(+) [RHEA:51912]
  10-formyltetrahydrofolyl-(gamma-L-Glu)(n) + L-glutamate + ATP = 10-formyltetrahydrofolyl-(gamma-L-Glu)(n+1) + ADP + phosphate + H(+) [RHEA:51904]

Sub-pathway: 5,6,7,8-tetrahydrofolate from 7,8-dihydrofolate
Step 1 of 1: dihydrofolate reductase (EC 1.5.1.3). Genes: dhfrIII (CI1B_62860, A0A508TPI1)
  (6S)-5,6,7,8-tetrahydrofolate + NADP(+) = 7,8-dihydrofolate + NADPH + H(+) [RHEA:15009]

Not placed at a step:
Other members. Genes: folK (CI1B_07940, A0A508SX07)

Pathway: tetrahydrofolate biosynthesis (cofactor biosynthesis) in Bradyrhizobium ivorense.
